# Arginine biosynthesis - Sphingosinicella wutangchuni LY54
KEGG pathway swu00220
Organism: Sphingosinicella wutangchuni LY54 (Prokaryotes > Bacteria > Alphaproteobacteria > Sphingomonas)
Derived from the reference map by orthology, which does not show that the pathway is active here.
Only part of this genome's gene assignments is listed here.
Class: Metabolism > Amino acid metabolism

Reactions
  L-Glutamine => Carbamoyl phosphate. 2 ATP + L-Glutamine + HCO3- + H2O <=> 2 ADP + Orthophosphate + L-Glutamate + Carbamoyl phosphate (R00575, EC 6.3.5.5). Catalysed by carbamoyl-phosphate synthase large subunit: carB (SH591_01715).
  L-Glutamine => Ammonia. L-Glutamine + H2O <=> L-Glutamate + Ammonia (R00256, EC 6.3.5.5). Catalysed by carbamoyl-phosphate synthase large subunit: carB.
  Urea => Ammonia + HCO3-. Urea + 2 H2O <=> HCO3- + 2 Ammonia (R13420, EC 3.5.1.5). Catalysed by urease subunit alpha: ureC (SH591_11525).
